Organism: Danio rerio

Inferred computationally, by protein orthology, from the curated human pathway; names of forms and residue numbers follow that pathway's proteins.

Steps, following the curated links (steps without a link are placed after those that make their inputs):

Step 1. CCNK binds CDK12
Inputs: CDK12 + CCNK
Outputs: CCNK:CDK12
Location: nucleoplasm
Where:
  CCNK:CDK12 = complex of CDK12, CCNK
References, PMID: 22012619
Leads to: step 2

Step 2. CCNK:CDK12 binds RNA Pol II at DNA repair genes
Inputs: Elongation Complex at DNA Repair Genes + CCNK:CDK12
Outputs: CCNK:CDK12:Elongation Complex at DNA Repair Genes
Location: nucleoplasm
Where:
  Elongation Complex at DNA Repair Genes = complex of Hyperphosphorylated RNA Pol II at DNA repair genes, Elongin Complex, FACT complex, TFIIH, ELL, TCEA1
  Hyperphosphorylated RNA Pol II at DNA repair genes = complex of CTDP1, Ghost homologue of DNA repair genes regulated by CDK12, RNA Polymerase II holoenzyme complex (hyperphosphorylated):TFIIF complex, Ghost homologue of Nascent mRNAs of DNA repair genes regulated by CDK12, DSIF complex, NELF complex, P-TEFb complex
  RNA Polymerase II holoenzyme complex (hyperphosphorylated):TFIIF complex = complex of TFIIF, RNA Polymerase II holoenzyme complex (hyperphosphorylated)
  TFIIF = complex of gtf2f2a, GTF2F1
  RNA Polymerase II holoenzyme complex (hyperphosphorylated) = complex of POLR2F, POLR2J, POLR2I, POLR2C, phospho-polr2a {O-phospho-L-serine at 1843, O-phospho-L-serine at 1847, O-phospho-L-serine at 1850, O-phospho-L-serine at 1857, O-phospho-L-serine at 1861, O-phospho-L-serine at 1864, O-phospho-L-serine at 1868, O-phospho-L-serine at 1871, O-phospho-L-serine at 1875, O-phospho-L-serine at 1878, O-phospho-L-serine at 1882, O-phospho-L-serine at 1889, O-phospho-L-serine at 1892, O-phospho-L-serine at 1896, O-phospho-L-serine at 1899, O-phospho-L-serine at 1906, O-phospho-L-serine at 1910, O-phospho-L-serine at 1913, O-phospho-L-serine at 1917, O-phospho-L-serine at 1920, O-phospho-L-serine at 1924, O-phospho-L-serine at 1927, O-phospho-L-serine at 1931, O-phospho-L-serine at 1934}, polr2eb, POLR2B, POLR2G, Ghost homologue of POLR2D, POLR2L, POLR2K, POLR2H
  DSIF complex = complex of phospho-supt5h, supt4h1
  phospho-supt5h: with phosphorylated residue
  NELF complex = complex of NELFB, NELFCD, Ghost homologue of NELFE, NELFA
  P-TEFb complex = complex of CCNT1,CCNT2,CCNK, CDK9
  CCNT1,CCNT2,CCNK = any of CCNK, ccnt2a
  Elongin Complex = complex of Elongin B:C complex, eloa
  Elongin B:C complex = complex of eloca, Ghost homologue of TCEB2
  FACT complex = complex of supt16h, ssrp1a
  TFIIH = complex of GTF2H5, GTF2H3, GTF2H1, ERCC3, GTF2H2, CAK, ERCC2, GTF2H4
  CAK = complex of Ghost homologue of CCNH, CDK7, MNAT1
  CCNK:CDK12:Elongation Complex at DNA Repair Genes = complex of Elongation Complex at DNA Repair Genes, CCNK:CDK12
References, PMID: 25712099, 22012619, 25561469, 25429106
Leads to: step 3

Step 3. CDK12 phosphorylates RNA Pol II CTD at DNA repair genes
Inputs: CCNK:CDK12:Elongation Complex at DNA Repair Genes + ATP
Outputs: ADP + CCNK:CDK12:CDK12-Phosphorylated Elongation Complex at DNA repair genes
Location: nucleoplasm
Enzyme or catalyst: CCNK:CDK12:Elongation Complex at DNA Repair Genes, cyclin-dependent protein serine/threonine kinase activity (active unit: CCNK:CDK12) (EC 2.7.11.22)
Where:
  CCNK:CDK12:CDK12-Phosphorylated Elongation Complex at DNA repair genes = complex of CDK12-Phosphorylated Elongation Complex, CCNK:CDK12
  CDK12-Phosphorylated Elongation Complex = complex of Elongin Complex, FACT complex, TFIIH, ELL, CDK12-phosphorylated RNA Pol II at DNA repair genes, TCEA1
  CDK12-phosphorylated RNA Pol II at DNA repair genes = complex of CTDP1, Ghost homologue of DNA repair genes regulated by CDK12, p-3S-RNA Pol II:TFIIF, Ghost homologue of Nascent mRNAs of DNA repair genes regulated by CDK12, DSIF complex, NELF complex, P-TEFb complex
  p-3S-RNA Pol II:TFIIF = complex of RNA Polymerase II holoenzyme complex phosphorylated by CDK12, TFIIF
  RNA Polymerase II holoenzyme complex phosphorylated by CDK12 = complex of POLR2F, phospho-polr2a {3 x O-phospho-L-serine}, POLR2J, POLR2I, POLR2C, polr2eb, POLR2B, POLR2G, Ghost homologue of POLR2D, POLR2L, POLR2K, POLR2H
References, PMID: 24662513, 22988298, 22012619, 25561469, 25429106

Step 4. CCNK binds CDK13
Inputs: CDK13 + CCNK
Outputs: CCNK:CDK13
Location: nucleoplasm
Where:
  CCNK:CDK13 = complex of CDK13, CCNK
References, PMID: 22012619

Members (39): A0A8M3BEN4, ccnk, ccnt2a, cdk12, cdk13, cdk7, cdk9, ctdp1, ell, eloa, eloca, ercc2, ercc3, gtf2f1, gtf2f2a, gtf2h1, gtf2h2, gtf2h3, gtf2h4, gtf2h5, nelfa, nelfb, nelfcd, polr2a, polr2b, polr2c, polr2eb, polr2f, polr2g, polr2h, polr2i, polr2j, polr2k, polr2l, ssrp1a, supt16h, supt4h1, supt5h, tcea1

Name of the pathway: TP53 Regulates Transcription of DNA Repair Genes
Reactome R-DRE-6796648

Parent pathway: Transcriptional Regulation by TP53

References, PMID: 11988847, 10984493, 11350971, 12771027, 9063748, 26773055, 24662513, 20096807, 18187580, 15781865, 25712099, 22988298, 23139867, 11971958, 22012619, 12170774, 9858527, 25429106